Phosphate and sulfur in Paraburkholderia acidipaludis NBRC 101816
Subsystem of EMBL GEMs Paraburkholderia acidipaludis NBRC 101816, a genome-scale metabolic model of Paraburkholderia acidipaludis NBRC 101816. It holds 7 reactions and 1 gene.
The model file names no subsystems; reactions are grouped by the subsystem or pathway that their identifiers have in BiGG, VMH, KEGG or MetaCyc, so a group may be only a fragment of its pathway.

1. FMN dependent monooxygenase  ethanesulfonate (FDMO1)
   O2 + Ethanesulfonate + Flavin mononucleotide reduced -> Acetaldehyde + FMN + H+ + H2O + Sulfite  (cytosol)
   Genes: WP_027797201.1

2. FmnRD dependent monooxygenase  methanesulfonate (FDMO_1)
   Methanesulfonate + O2 + Flavin mononucleotide reduced -> Formaldehyde + FMN + H+ + H2O + Sulfite  (cytosol)
   Genes: WP_027797201.1

3. FMN dependent monooxygenase  butanesulfonate (FDMO2_1)
   O2 + Butanesulfonate + Flavin mononucleotide reduced -> Butanal + FMN + H+ + H2O + Sulfite  (cytosol)
   Genes: WP_027797201.1

4. FMN dependent monooxygenase  hexanesulfonate (FDMO3_1)
   O2 + Flavin mononucleotide reduced + Hexanesulfonate -> FMN + H+ + H2O + Sulfite + Hexanal  (cytosol)
   Genes: WP_027797201.1

5. FMN dependent monooxygenase  taurine (FDMO4_1)
   O2 + Taurine + Flavin mononucleotide reduced -> FMN + H+ + H2O + Sulfite + Aminoacetaldehyde  (cytosol)
   Genes: WP_027797201.1

6. FMN dependent monooxygenase  sulfoacetate (FDMO5_1)
   O2 + Flavin mononucleotide reduced + Sulfoacetate -> FMN + Glyoxylate + H+ + H2O + Sulfite  (cytosol)
   Genes: WP_027797201.1

7. FMN dependent monooxygenase  isethionate (FDMO6_1)
   O2 + Flavin mononucleotide reduced + Isethionate -> FMN + Glycolaldehyde + H+ + H2O + Sulfite  (cytosol)
   Genes: WP_027797201.1